AGORA2 Lactobacillus murinus ERR2221126: Methionine and cysteine metabolism
Organism: Lactobacillus murinus ERR2221126
13 reactions and 11 genes.
Reactions are grouped by the subsystem they have in other AGORA2 strains.

1. cysteine synthase (Thiosulfate), EC 2.5.1.47
   O-Acetyl-L-serine + Reduced thioredoxin + thiosulfate(2-) ⇌ Acetate + L-cysteine + H+ + Sulfite + Oxidized thioredoxin  (cytoplasm)
   Genes: ERR2221126.contigs.RAST.CDS.311

2. Cysteine Desulfhydrase, EC 4.4.1.1
   L-cysteine + H2O → Hydrogen sulfide + Ammonium + Pyruvate  (cytoplasm)
   Genes: ERR2221126.contigs.RAST.CDS.653

3. cysteine synthase, EC 2.5.1.47
   O-Acetyl-L-serine + Hydrogen sulfide → Acetate + L-cysteine + H+  (cytoplasm)
   Genes: ERR2221126.contigs.RAST.CDS.311

4. L-methionine-S-oxide reductase, reversible, EC 1.8.4.13, 1.8.4.14
   L-Methionine Sulfoxide + Reduced thioredoxin ⇌ H2O + L-methionine + Oxidized thioredoxin  (cytoplasm)
   Genes: ERR2221126.contigs.RAST.CDS.1019

5. Methionine Adenosyltransferase, EC 2.5.1.6
   ATP + H2O + L-methionine → S-Adenosyl-L-methionine + phosphate + Diphosphate  (cytoplasm)
   Genes: ERR2221126.contigs.RAST.CDS.1128

6. homocysteine S-methyltransferase, EC 2.1.1.10
   S-Adenosyl-L-methionine + L-homocysteine → S-Adenosyl-L-homocysteine + H+ + L-methionine  (cytoplasm)
   Genes: ERR2221126.contigs.RAST.CDS.508

7. S-adenosylhomocysteine nucleosidase reversible, EC 3.2.2.9
   S-Adenosyl-L-homocysteine + H2O ⇌ Adenine + S-Ribosyl-L-homocysteine  (cytoplasm)
   Genes: ERR2221126.contigs.RAST.CDS.1997 and ERR2221126.contigs.RAST.CDS.1997

8. S-ribosylhomocysteine cleavage enzyme, EC 4.4.1.21
   S-Ribosyl-L-homocysteine → 4,5-dihydroxy-2,3-pentanedione + L-homocysteine  (cytoplasm)
   Genes: ERR2221126.contigs.RAST.CDS.1884

9. Cystathionine Beta-Synthase, EC 4.2.1.22
   L-homocysteine + L-serine → L-cystathionine + H2O  (cytoplasm)
   Genes: ERR2221126.contigs.RAST.CDS.654

10. Cystathionine G-Lyase, EC 4.4.1.1
   L-cystathionine + H2O → 2-Oxobutanoate + L-cysteine + Ammonium  (cytoplasm)
   Genes: ERR2221126.contigs.RAST.CDS.653

11. Homocysteine Methyltransferase, EC 2.1.1.10
   L-homocysteine + S-Methyl-L-methionine → H+ + 2 L-methionine  (cytoplasm)
   Genes: ERR2221126.contigs.RAST.CDS.508

12. homoserine O-succinyltransferase, EC 2.3.1.46
   L-homoserine + Succinyl-CoA → CoA + O-Succinyl-L-homoserine  (cytoplasm)
   Genes: ERR2221126.contigs.RAST.CDS.312

13. L-Serine Ammonia-Lyase Ec:4.3.1.17
   L-serine → Ammonium + Pyruvate  (cytoplasm)
   Genes: ERR2221126.contigs.RAST.CDS.1885 and ERR2221126.contigs.RAST.CDS.1886

Genes: ERR2221126.contigs.RAST.CDS.1997, ERR2221126.contigs.RAST.CDS.653, ERR2221126.contigs.RAST.CDS.311, ERR2221126.contigs.RAST.CDS.654, ERR2221126.contigs.RAST.CDS.508, ERR2221126.contigs.RAST.CDS.312, ERR2221126.contigs.RAST.CDS.1128, ERR2221126.contigs.RAST.CDS.1019, ERR2221126.contigs.RAST.CDS.1884, ERR2221126.contigs.RAST.CDS.1885, ERR2221126.contigs.RAST.CDS.1886